Pathway: Protein export - Paradevosia tibetensis
KEGG pathway yti03060
Organism: Paradevosia tibetensis (Prokaryotes > Bacteria > Alphaproteobacteria > Paradevosia)
The steps and any description are KEGG's general ones. This genome's genes are matched to them by orthology.
Class: Genetic Information Processing > Folding, sorting and degradation

[Genes]
secY (FNA67_13240): preprotein translocase subunit SecY [K03076]
secE (FNA67_13415): preprotein translocase subunit SecE [K03073]
secG (FNA67_10215): preprotein translocase subunit SecG [K03075]
secD (FNA67_11390): protein translocase subunit SecD [K12257]
yajC (FNA67_11395): preprotein translocase subunit YajC [K03210]
yidC (FNA67_02770): membrane protein insertase YidC [K03217]
secA (FNA67_19040): preprotein translocase subunit SecA [K03070; EC 7.4.2.8]
secB (FNA67_18545): protein-export chaperone SecB [K03071]
FNA67_19790: signal recognition particle protein [K03106; EC 3.6.5.4]
ffs (FNA67_02755): signal recognition particle sRNA small type [K01983]
ftsY (FNA67_19820): signal recognition particle-docking protein FtsY [K03110]
tatA (FNA67_11430): twin-arginine translocase TatA/TatE family subunit [K03116]
tatB (FNA67_11425): twin-arginine translocase subunit TatB [K03117]
tatC (FNA67_11420): twin-arginine translocase subunit TatC [K03118]
lepB (FNA67_09255): signal peptidase I [K03100; EC 3.4.21.89]
lspA (FNA67_04780): signal peptidase II [K03101; EC 3.4.23.36]
